Phosphonate and phosphinate metabolism in Dietzia massiliensis
Subsystem of 2697499.4 (emmamglass/ProbioticsAndWomensHealth), a genome-scale metabolic model of Dietzia massiliensis. It holds 3 reactions and 4 genes.
The model file names no subsystems; reactions are grouped by the subsystem or pathway that their identifiers have in BiGG, VMH, KEGG or MetaCyc, so a group may be only a fragment of its pathway.
The model names genes by KEGG entries, such as psin:CAK95_11570. These are probably homologs, not this organism's own genes.

1. Phosphonoacetate phosphonohydrolase (rxn00228_c), EC 3.11.1.2
   Fosfonet + H2O → Phosphate + Acetate + H+  (cytosol)
   Genes: psin:CAK95_11570 or dlu:A6035_08305

2. acetyl-CoA:demethylphosphinothricin N-acetyltransferase (rxn14043_c), EC 2.3.1.-, 2.3.1.183
   Demethylphosphinothricin + Acetyl-CoA ⇌ CoA + H+ + N-Adpt  (cytosol)
   Genes: stp:Strop_0082

3. N-acetyldemethylphosphinothricin:L-alanine:L-alanine ligase(AMP-forming) (rxn13979_c)
   N-Adpt + 2 L-Alanine + H2O + 3 ATP ⇌ N-Acetyldemethylphosphinothricin tripeptide + 3 PPi + 3 AMP + 6 H+  (cytosol)
   Genes: ag:CAJ14039